Fatty acid activation in Staphylococcus massiliensis CCUG 55927
Subsystem of EMBL GEMs Staphylococcus massiliensis CCUG 55927, a genome-scale metabolic model of Staphylococcus massiliensis CCUG 55927. It holds 3 reactions and 1 gene.
The model file names no subsystems; reactions are grouped by the subsystem or pathway that their identifiers have in BiGG, VMH, KEGG or MetaCyc, so a group may be only a fragment of its pathway.

- ATP + CoA + Hexadecanoate (n-C16:0) -> AMP + Palmitoyl-CoA (n-C16:0CoA) + Diphosphate in the cytosol. Fatty acid  CoA ligase  hexadecanoate (EC 6.2.1.3), encoded by WP_009383874.1.
- ATP + CoA + Hexadecenoate (n-C16:1) -> AMP + Hexadecenoyl-CoA (n-C16:1CoA) + Diphosphate in the cytosol. Fatty acid  CoA ligase  hexadecenoate, encoded by WP_009383874.1.
- ATP + CoA + Octadecenoate (n-C18:1) -> AMP + Octadecenoyl-CoA (n-C18:1CoA) + Diphosphate in the cytosol. Fatty acid  CoA ligase  octadecenoate, encoded by WP_009383874.1.